# LOC104813815 targets

Organism: Tarenaya hassleriana
Source: PlantRegMap
Method: promoter scan with the factor's binding motif, no further support

Genes with the motif in their promoter (1218):
LOC104820430 TRNAM-CAU LOC104820401 LOC104821246 LOC104799434 LOC104814011 LOC104825149 LOC104826558 LOC104807658 LOC104819796 LOC104802698 LOC104798461 LOC104813363 LOC104806340 LOC104806639 LOC104803987 LOC104819882 LOC104826469 LOC104826400 LOC104810093 LOC104825426 LOC104825401 LOC104820306 LOC104826577 LOC104802101
LOC104815213 LOC104821747 LOC104814969 LOC104799503 LOC104821840 LOC104807063 LOC104820215 LOC104813521 LOC104809805 LOC104825851 LOC104808251 LOC104818593 LOC104807702 LOC104804612 LOC104815044 LOC104804851 LOC104823437 LOC104803265 LOC104803168 LOC104826726 LOC104805721 LOC104824153 LOC104809585 LOC104803647 LOC104820751
LOC104826867 LOC104825571 LOC104804015 LOC104815159 LOC104826963 LOC104815265 LOC104819227 LOC104809127 LOC104822909 LOC104818261 LOC104811731 LOC104823179 LOC104823016 LOC104815086 LOC104820833 LOC104820984 LOC104799524 LOC104826213 LOC104805802 LOC104821451 LOC104812904 LOC104816519 LOC104823894 LOC104811304 LOC104815256
LOC104817666 LOC104816865 LOC104799330 LOC104820402 LOC104800012 LOC104827207 LOC104813999 LOC104799222 LOC104825185 LOC104800050 LOC104808514 LOC104824800 LOC104821380 LOC104813630 LOC104818479 LOC104819579 LOC104802114 LOC104814718 LOC104812860 LOC104814894 LOC104821991 LOC104803870 LOC104815243 LOC104810906 LOC104817476
LOC104824232 LOC104821620 LOC104806776 LOC104812167 LOC104807956 LOC104807593 LOC104819136 LOC104825162 LOC104807749 LOC104825803 LOC104809433 LOC104821925 LOC104824253 LOC104827678 LOC104800108 LOC104823549 LOC104821682 LOC104823965 LOC104826806 LOC104813667 LOC104821603 LOC104809337 LOC104801552 LOC104805707 LOC104800618
LOC104821175 LOC104825719 LOC104817268 LOC104804043 LOC104804835 LOC104813324 LOC104799812 LOC104801880 LOC104805499 LOC104815196 LOC104803199 LOC104802366 LOC104818858 LOC104807957 LOC104812597 LOC104804384 LOC104813224 LOC104820508 LOC104806965 TRNAL-AAG LOC104820087 LOC104814856 LOC104803368 LOC104801913 LOC104805001
LOC104800737 LOC104823261 LOC104823306 LOC104818933 LOC104811976 LOC104798782 LOC104821960 LOC104823706 LOC104814984 LOC104810652 LOC104805937 LOC104814864 LOC104807359 LOC104825732 LOC104807843 LOC104798835 LOC104823313 LOC104799094 LOC104819130 LOC104802630 LOC104805824 LOC104803293 LOC104806613 LOC104818595 LOC104809355
LOC104826040 LOC104825076 LOC104813971 LOC104817944 LOC104820125 LOC104819677 LOC104810715 LOC104810359 LOC104826259 LOC104802652 LOC104823426 LOC104824815 LOC104800327 LOC104808357 LOC104804117 LOC104821692 LOC104799033 LOC104825079 LOC104817693 LOC104826168 LOC104815365 LOC104810049 LOC104807356 LOC104804744 LOC104812747
LOC104821994 LOC104805385 LOC104824525 LOC104824188 LOC104811504 LOC104818480 LOC104816747 LOC104821801 LOC104818101 LOC104815322 LOC104799450 LOC104814978 LOC104800796 LOC104824826 LOC104801076 LOC104800121 LOC104811752 LOC104812426 LOC104823470 LOC104800296 LOC104804016 LOC104806752 LOC104814706 LOC104814150 LOC104815314
LOC104819048 LOC104806888 LOC104800376 LOC104814725 LOC104807041 LOC104816257 LOC104798816 LOC104816520 LOC104805219 LOC104818032 LOC104815425 LOC104820911 LOC104816793 LOC104816867 LOC104825110 LOC104826377 LOC104802584 LOC104804875 LOC104816948 LOC104809646 LOC104817478 LOC104805092 TRNAI-UAU LOC104821157 LOC104813416
LOC104818875 LOC104820386 LOC104823656 LOC104822908 LOC104807758 LOC104810958 LOC104807793 LOC104818887 LOC104809323 LOC104811160 LOC104813811 LOC104804115 LOC104823444 LOC104819829 LOC104813901 LOC104810460 LOC104817882 LOC104802287 LOC104818786 LOC104798445 LOC104810586 LOC104823349 LOC104821871 LOC104804144 LOC104799446
LOC104813972 LOC104807513 LOC104814600 LOC104819323 LOC104815656 LOC104799560 LOC104822985 LOC104814792 LOC104825163 LOC104816149 LOC104812348 LOC104800105 LOC104800762 LOC104827203 LOC104802193 LOC104822265 LOC104824941 LOC104806279 LOC104818915 LOC104817387 LOC104803363 LOC104824050 LOC104819769 LOC104820320 LOC104802378
LOC104802827 LOC104806000 LOC104811292 LOC104812145 LOC104798501 LOC104817708 LOC104819171 LOC104807576 LOC104820067 LOC104813127 LOC104814335 LOC104817271 LOC104823417 LOC104811730 LOC104807585 LOC104799723 LOC104819777 LOC104818681 LOC104803991 LOC104816291 LOC104805945 LOC104812918 LOC104805173 LOC104808792 LOC104809987
LOC104803918 LOC104817715 LOC104815532 LOC104812423 LOC104809362 LOC104805771 LOC104810236 LOC104821468 LOC104813550 LOC104807604 LOC104813760 LOC104825380 LOC104817293 LOC104817763 LOC104822126 LOC104820717 LOC104821385 LOC104804598 LOC104817325 LOC104822630 LOC104806823 LOC104804581 LOC104801191 LOC104809973 LOC104808727
LOC104811943 TRNAR-ACG LOC104814582 LOC104816991 LOC104813533 LOC104804000 LOC104823256 LOC104811253 LOC104800815 LOC104802833 LOC104820278 LOC104818825 LOC104806337 LOC104803433 LOC104798584 LOC104817920 LOC104827278 LOC104826107 LOC104812529 LOC104827408 LOC104819888 LOC104816349 LOC104818078 LOC104812869 LOC104808848
LOC104824051 LOC104813507 LOC104805582 LOC104819002 LOC104815736 LOC104804373 LOC104798485 LOC104801653 LOC104810955 LOC104817762 LOC104803611 TRNAT-UGU LOC104801673 LOC104823787 LOC104827455 LOC104822185 LOC104803400 LOC104813648 LOC104822496 LOC104809485 LOC104802213 LOC104824496 LOC104810738 LOC104815418 LOC104808480
LOC104811543 LOC104823131 LOC104810885 LOC104813884 LOC104820692 LOC104816883 LOC104822917 LOC104801301 LOC104806799 LOC104819449 LOC104819867 LOC104814878 LOC104819319 LOC104802047 LOC104798992 LOC104805746 LOC104826707 LOC104810360 LOC104813917 LOC104821705 LOC104821312 LOC104812337 LOC104803719 LOC104821748 LOC104807012
LOC104816247 LOC104820551 LOC104826804 LOC104806795 LOC104826543 LOC104799651 LOC104824392 LOC104801133 LOC104816481 LOC104801098 LOC104810419 LOC104819249 LOC104824099 LOC104803992 LOC104808073 LOC104818674 LOC104808699 TRNAN-GUU LOC104818072 LOC104826870 LOC104817700 LOC104819989 LOC104801870 LOC104813446 LOC104820180
LOC104803203 LOC104809523 LOC104823577 LOC104806213 LOC104807257 LOC104818594 LOC104820909 LOC104826644 LOC104823102 LOC104827204 LOC104807207 LOC104805200 LOC104800946 LOC104820973 LOC104827600 LOC104805044 LOC104805872 LOC104824741 LOC104803314 LOC104818233 LOC104800838 LOC104819012 LOC104805928 LOC104819608 LOC104820870
LOC104811890 LOC104810808 LOC104825867 LOC104810421 LOC104824118 LOC104814646 LOC104802116 LOC104807360 LOC104817764 LOC104801104 LOC104816089 LOC104825482 LOC104824777 LOC104813113 LOC104811512 LOC104812545 LOC104802032 LOC104811671 LOC104800469 LOC104806336 LOC104826861 LOC104801054 LOC104813953 LOC104806864 LOC104812313
LOC104822824 LOC104819389 LOC104804928 LOC104817364 LOC104827584 LOC104812859 LOC104809890 LOC104825763 LOC104810776 LOC104827652 LOC104814133 LOC104806286 LOC104825446 LOC104810313 LOC104825593 LOC104798901 LOC104807932 LOC104808720 LOC104818248 LOC104827290 LOC104799342 LOC104827429 LOC104814128 LOC104813177 LOC104816197
LOC104815756 LOC104814675 LOC104802022 LOC104809350 LOC104820195 LOC104798444 LOC104801120 LOC104816084 LOC104825908 LOC104813682 LOC104799614 LOC104810952 LOC104819078 LOC104813309 LOC104809940 LOC104802670 LOC104806362 LOC104806517 LOC104816081 LOC104820974 LOC104819932 LOC104823504 LOC104825907 LOC104807815 LOC104826374
LOC104798779 LOC104798849 LOC104807582 LOC104806112 LOC104811415 LOC104811505 LOC104798420 LOC104804890 LOC104816675 LOC104821095 LOC104813532 LOC104807550 LOC104810859 LOC104823778 LOC104805616 LOC104801471 LOC104799319 LOC104821579 LOC104825036 LOC104801497 LOC104818751 LOC104804396 LOC104803340 LOC104800122 LOC104811274
LOC104801409 LOC104825427 LOC104801644 LOC104798718 LOC104822618 LOC104815534 LOC104805176 LOC104816844 LOC104805957 LOC104820883 LOC104821860 LOC104814148 LOC104816331 LOC104815395 LOC104818988 LOC104813342 LOC104824663 LOC104798961 LOC104820876 LOC104819303 LOC104818583 LOC104827386 LOC104802417 LOC104807580 LOC104818466
LOC104799270 LOC104825756 LOC104806330 LOC104825943 LOC104824793 LOC104802837 LOC104810811 LOC104809847 LOC104819787 LOC104812131 LOC104805123 LOC104807495 LOC104825003 LOC104813642 LOC104823180 LOC104823215 LOC104819785 LOC104818477 LOC104810764 LOC104817823 LOC104814976 LOC104821233 LOC104806844 LOC104802307 LOC104823364
LOC104802479 LOC104823796 LOC104808600 LOC104821115 LOC104798761 LOC104801426 LOC104801047 LOC104827428 LOC104825670 LOC104815402 LOC104817777 LOC104805848 LOC104803663 LOC104814151 LOC104811070 LOC104799337 LOC104802918 LOC104804713 LOC104817201 LOC104804163 LOC104819721 LOC104800262 LOC104816666 LOC104822488 LOC104810146
LOC104809007 LOC104816369 LOC104826631 LOC104806916 LOC104823844 LOC104820600 LOC104800329 LOC104813095 LOC104808275 LOC104798612 LOC104800408 LOC104826468 LOC104811842 LOC104799056 LOC104819915 LOC104818685 LOC104812651 LOC104800641 LOC104809111 LOC104813552 LOC104805468 LOC104820284 LOC104823661 LOC104825566 LOC104811640
LOC104806053 LOC104825640 LOC104801605 LOC104799403 LOC104798379 LOC104826309 LOC104805970 LOC104802444 LOC104824779 LOC104808750 LOC104800706 LOC104810399 LOC104806579 LOC104809381 LOC104812577 LOC104825333 LOC104816206 LOC104799225 LOC104809752 LOC104823934 LOC104818894 LOC104826344 LOC104809625 LOC104812569 LOC104825557
LOC104819945 LOC104826327 LOC104822784 LOC104800280 LOC104820252 LOC104802505 LOC104816077 LOC104812737 LOC104802573 LOC104812905 LOC104806846 LOC104823970 LOC104818115 LOC104798366 LOC104813390 LOC104822050 LOC104827007 LOC104815474 LOC104810790 LOC104816309 LOC104817919 LOC104808991 LOC104815046 LOC104816272 LOC104809411
LOC104808989 LOC104808949 LOC104813913 LOC104820513 LOC104822465 LOC104802796 LOC104799839 LOC104813510 LOC104820119 LOC104817140 LOC104817230 LOC104824694 LOC104799216 LOC104806378 LOC104827264 LOC104826933 LOC104809661 LOC104825307 LOC104827251 LOC104825900 LOC104814496 LOC104823002 LOC104806663 LOC104824149 LOC104811134
LOC104813062 LOC104813830 LOC104823592 LOC104803183 LOC104813639 LOC104817566 LOC104817256 LOC104800499 LOC104816927 LOC104820330 LOC104820958 LOC104806709 LOC104803678 LOC104824656 LOC104824880 LOC104814093 LOC104815525 LOC104812933 LOC104806202 LOC104818170 LOC104816469 LOC104818527 LOC104806913 LOC104807314 LOC104812590
LOC104819420 LOC104804161 LOC104815029 LOC104816769 LOC104806307 LOC104802992 LOC104819848 LOC104826002 LOC104822943 LOC104798972 LOC104823803 LOC104809556 LOC104823235 LOC104818030 TRNAG-UCC LOC104817354 LOC104818913 LOC104804397 LOC104806986 LOC104817496 LOC104822290 LOC104807617 TRNAQ-CUG TRNAI-AAU LOC104808309
LOC104818576 LOC104798848 LOC104817366 LOC104809998 LOC104815152 LOC104816644 LOC104813243 LOC104813110 LOC104807051 LOC104798898 LOC104827610 LOC104810085 LOC104816617 LOC104813211 LOC104819329 LOC104807655 LOC104803181 LOC104800311 LOC104811586 LOC104801024 LOC104814516 LOC104809075 LOC104802678 LOC104822773 LOC104798812
LOC104821010 LOC104800795 LOC104810879 LOC104824742 LOC104811597 LOC104804141 LOC104822843 LOC104806093 LOC104802419 LOC104801932 LOC104805109 LOC104811393 LOC104811534 LOC104812881 LOC104801437 LOC104816799 LOC104806192 LOC104815753 LOC104814076 LOC104820275 LOC104819216 LOC104825043 LOC104822216 LOC104817474 LOC104814494
LOC104818993 LOC104819975 LOC104814521 LOC104815045 LOC104800502 LOC104811072 LOC104801295 LOC104799506 LOC104811038 LOC104803434 LOC104825406 LOC104802008 LOC104803262 LOC104800003 LOC104816172 LOC104818738 LOC104808051 LOC104823808 LOC104805641 LOC104807428 LOC104807723 LOC104824133 LOC104804360 LOC104814520 LOC104808897
LOC104819277 LOC104802473 LOC104812846 LOC104802786 LOC104807255 LOC104803707 LOC104822061 LOC104822919 LOC104824487 LOC104810990 LOC104813729 LOC104801321 LOC104798744 LOC104817683 LOC104816377 LOC104821942 LOC104816764 LOC104823763 TRNAA-UGC LOC104819993 LOC104798866 LOC104804181 LOC104822661 LOC104824710 LOC104818329
LOC104817492 LOC104819544 LOC104819527 LOC104827250 LOC104817051 LOC104820329 LOC104804060 LOC104815417 LOC104805257 LOC104803515 LOC104806429 LOC104815936 LOC104809664 LOC104804199 LOC104817501 LOC104810447 LOC104809256 LOC104813288 LOC104826204 LOC104801467 LOC104821309 LOC104825483 LOC104816258 LOC104803237 LOC104807605
LOC104808932 LOC104815608 LOC104803695 LOC104808712 LOC104827187 LOC104819736 LOC104820511 LOC104824550 LOC104798850 LOC104820313 LOC104802626 LOC104818184 LOC104826659 LOC104803255 LOC104810219 LOC104826650 LOC104817331 LOC104812725 LOC104799556 LOC104804398 LOC104801911 LOC104814977 LOC104822069 LOC104814313 LOC104815470
LOC104810810 LOC104802365 LOC104825186 LOC104800977 LOC104811359 LOC104825731 LOC104821763 LOC104816945 LOC104805608 LOC104803960 LOC104818807 LOC104825918 LOC104817952 LOC104816276 LOC104812971 LOC104817500 LOC104815717 LOC104827239 LOC104807330 LOC104815114 LOC104821376 LOC104826109 LOC104805565 LOC104813319 LOC104818597
LOC104814589 LOC104819843 LOC104822414 LOC104823469 LOC104802753 LOC104822629 LOC104825323 LOC104814885 LOC104800078 LOC104813046 LOC104827145 LOC104823025 LOC104800161 LOC104811531 LOC104806638 LOC104809004 LOC104825308 LOC104818872 LOC104800303 LOC104819598 LOC104827151 LOC104822150 LOC104815932 LOC104814493 LOC104806623
LOC104818234 LOC104821564 LOC104799189 TRNAA-AGC LOC104803527 LOC104826534 LOC104826538 LOC104803856 LOC104816627 LOC104803969 LOC104820503 LOC104824032 LOC104818438 LOC104812134 LOC104815155 LOC104826876 LOC104804364 LOC104818613 LOC104824622 LOC104806974 LOC104802270 LOC104822342 LOC104801724 LOC104815497 LOC104813834
LOC104817312 LOC104813820 LOC104805318 LOC104823962 LOC104826793 LOC104810821 LOC104815762 LOC104813415 LOC104799898 LOC104817854 LOC104822152 LOC104800719 LOC104821560 LOC104806189 LOC104802278 LOC104824751 LOC104806620 LOC104809732 LOC104798370 LOC104808900 LOC104823418 LOC104810455 LOC104813155 LOC104815722 LOC104820049
LOC104822434 LOC104802582 LOC104803096 LOC104799343 LOC104820098 LOC104825347 LOC104823659 LOC104827136 LOC104821171 LOC104799784 LOC104808422 LOC104804296 LOC104824302 LOC104810816 LOC104810477 LOC104818874 LOC104810659 LOC104822478 LOC104812221 LOC104810223 LOC104825109 LOC104823236 LOC104807091 LOC104817538 LOC104827654
LOC104827000 LOC104800415 LOC104805870 LOC104807403 LOC104825755 LOC104810805 LOC104810708 LOC104804386 LOC104802005 LOC104803021 LOC104823945 LOC104817755 LOC104803288 LOC104822519 LOC104804116 LOC104825705 LOC104825606 LOC104813456 LOC104800781 LOC104805516 LOC104806810 LOC104811751 LOC104817339 LOC104815898 LOC104800609
LOC104799288 LOC104816611 LOC104817273 LOC104825024 LOC104818642 LOC104822945 LOC104815344 LOC104805203 LOC104816052 LOC104827660 LOC104815039 LOC104806624 LOC104809504 LOC104811164 LOC104825595 LOC104816403 LOC104824097 LOC104799999 LOC104820563 LOC104825653 TRNAK-UUU LOC104816902 LOC104821626 LOC104827601 LOC104821283
LOC104805477 LOC104825814 LOC104802671 LOC104826438 LOC104803473 LOC104825524 LOC104805018 LOC104813548 LOC104822106 LOC104824469 LOC104821314 LOC104807007 LOC104804886 LOC104811434 LOC104815537 LOC104817323 LOC104804642 LOC104816771 LOC104815233 LOC104812853 LOC104822053 LOC104821710 LOC104816560 LOC104801848 LOC104821549
LOC104822119 LOC104817170 LOC104806878 LOC104800141 LOC104808238 LOC104822837 LOC104800130 LOC104821496 LOC104813020 LOC104817880 LOC104827200 LOC104810097 LOC104799643 LOC104823143 LOC104815578 LOC104800093 LOC104802616 LOC104802147 LOC104820331 LOC104811874 LOC104806733 LOC104813450 LOC104822112 LOC104804737 LOC104826162
LOC104808227 LOC104824607 LOC104806887 LOC104812883 LOC104798507 LOC104799504 LOC104808291 LOC104809519 LOC104815551 LOC104826913 LOC104819487 LOC104818343 LOC104800060 LOC104814486 LOC104806514 LOC104814145 LOC104808114 LOC104809947 LOC104814115 LOC104819834 LOC104802972 LOC104801424 LOC104827144 LOC104809726 LOC104811663
LOC104798873 LOC104817488 LOC104825919 LOC104825860 LOC104816165 LOC104804132 LOC104818910 LOC104823376 LOC104801772 LOC104822474 LOC104817027 LOC104822234 LOC104824116 LOC104806662 LOC104819715 LOC104817639 LOC104804006 LOC104799143

Product: bZIP transcription factor 44
